Multi-process regulation > calcium-dependent signalling > CBL-CIPK calcium sensor and kinase complex > calcium sensor (CBL)
Chenopodium quinoa, MapMan bin assignment (PLAZA 5.0)

Identifier: 27.7.6.1
Parent bin: Multi-process regulation > calcium-dependent signalling > CBL-CIPK calcium sensor and kinase complex

Genes assigned to this bin (17):
- AUR62037340
- AUR62036054
- LOC110732428 (calcineurin B-like protein 1)
- AUR62042203
- AUR62019400
- LOC110722704 (calcineurin B-like protein 3)
- AUR62035680
- AUR62010856
- AUR62019855
- LOC110730283 (calcineurin B-like protein 1)
- AUR62023458
- AUR62022068
- LOC110707030 (calcineurin B-like protein 2)
- AUR62009157
- AUR62010857
- LOC110728646 (calcineurin B-like protein 4)
- LOC110714444 (calcineurin B-like protein 4)
